Secondary metabolism > phenolics > flavonoid biosynthesis > flavonol glycosides > flavonol-3-O-rhamnosyltransferase
Triticum dicoccoides, MapMan bin assignment (PLAZA 5.0)

Identifier: 9.2.2.7.2
Parent bin: Secondary metabolism > phenolics > flavonoid biosynthesis > flavonol glycosides

Genes assigned to this bin (3):
- TRIDC1BG002950
- TRIDC7AG019090
- TRIDC7BG008670
